Organism: Eragrostis curvula
Source: MapMan bin assignment (PLAZA 5.0)

Genes assigned to this bin (1):
- EJB05_36208

MapMan bin: Multi-process regulation > TOR (Target Of Rapamycin) signalling > TORC complex > regulatory component LST8
Identifier: 27.10.1.3
Parent bin: Multi-process regulation > TOR (Target Of Rapamycin) signalling > TORC complex
